Pathway: Riboflavin metabolism - Veillonella parvula
KEGG pathway vpr00740
Organism: Veillonella parvula (Prokaryotes > Bacteria > other Bacillota > Veillonella)
Genes are placed on KEGG's reference pathway by orthology. The organism may not use every step.
Class: Metabolism > Metabolism of cofactors and vitamins

Riboflavin biosynthesis, plants and bacteria, GTP => riboflavin/FMN/FAD (module M00125, partly present):
Step 1: GTP => 2,5-Diamino-6-(5-phospho-D-ribosylamino)pyrimidin-4(3H)-one. GTP + 4 H2O <=> Formate + 2,5-Diamino-6-(5-phospho-D-ribosylamino)pyrimidin-4(3H)-one + 2 Orthophosphate (R00425, EC 3.5.4.25). Catalysed by 3,4-dihydroxy 2-butanone 4-phosphate synthase / GTP cyclohydrolase II: Vpar_0952.
Step 2: 2,5-Diamino-6-(5-phospho-D-ribosylamino)pyrimidin-4(3H)-one => 5-Amino-6-(5'-phosphoribosylamino)uracil. 2,5-Diamino-6-(5-phospho-D-ribosylamino)pyrimidin-4(3H)-one + H2O <=> 5-Amino-6-(5'-phosphoribosylamino)uracil + Ammonia (R03459, EC 3.5.4.26). Catalysed by diaminohydroxyphosphoribosylaminopyrimidine deaminase / 5-amino-6-(5-phosphoribosylamino)uracil reductase: Vpar_0954.
Step 3: 5-Amino-6-(5'-phosphoribosylamino)uracil => 5-Amino-6-(5'-phospho-D-ribitylamino)uracil. 5-Amino-6-(5'-phospho-D-ribitylamino)uracil + NADP+ <=> 5-Amino-6-(5'-phosphoribosylamino)uracil + NADPH + H+ (R03458, EC 1.1.1.193). Catalysed by diaminohydroxyphosphoribosylaminopyrimidine deaminase / 5-amino-6-(5-phosphoribosylamino)uracil reductase: Vpar_0954.
Step 4: 5-Amino-6-(5'-phospho-D-ribitylamino)uracil => 5-Amino-6-(1-D-ribitylamino)uracil. Reaction R07280. No gene is listed for this step.
Step 5: New starting compound: D-Ribulose 5-phosphate => L-3,4-Dihydroxybutan-2-one 4-phosphate. D-Ribulose 5-phosphate <=> L-3,4-Dihydroxybutan-2-one 4-phosphate + Formate (R07281, EC 4.1.99.12). Catalysed by 3,4-dihydroxy 2-butanone 4-phosphate synthase / GTP cyclohydrolase II: Vpar_0952.
Step 6: 5-Amino-6-(1-D-ribitylamino)uracil + L-3,4-Dihydroxybutan-2-one 4-phosphate => 6,7-Dimethyl-8-(D-ribityl)lumazine. 5-Amino-6-(1-D-ribitylamino)uracil + L-3,4-Dihydroxybutan-2-one 4-phosphate <=> 6,7-Dimethyl-8-(D-ribityl)lumazine + 2 H2O + Orthophosphate (R04457, EC 2.5.1.78). Catalysed by 6,7-dimethyl-8-ribityllumazine synthase: Vpar_0951.
Step 7: 6,7-Dimethyl-8-(D-ribityl)lumazine => Riboflavin. 2 6,7-Dimethyl-8-(D-ribityl)lumazine <=> Riboflavin + 5-Amino-6-(1-D-ribitylamino)uracil (R00066, EC 2.5.1.9). Catalysed by riboflavin synthase: Vpar_0953.
Step 8: Riboflavin => FMN. ATP + Riboflavin <=> ADP + FMN (R00549, EC 2.7.1.26). Catalysed by riboflavin kinase / FMN adenylyltransferase: Vpar_0790.
Step 9: FMN => FAD. ATP + FMN <=> Diphosphate + FAD (R00161, EC 2.7.7.2). Catalysed by riboflavin kinase / FMN adenylyltransferase: Vpar_0790.

Further reactions:
  Dimethylallyl diphosphate => Dimethylallyl phosphate. Dimethylallyl diphosphate + H2O <=> Dimethylallyl phosphate + Orthophosphate (R12896, EC 3.6.1.-). Catalysed by ADP-ribose diphosphatase: Vpar_0772.
  Prenol => Dimethylallyl phosphate. Prenol + ATP <=> Dimethylallyl phosphate + ADP (R12897, EC 2.7.1.-). Catalysed by hydroxyethylthiazole kinase: Vpar_0315.

Compounds on the reference map, across all species:
FAD; GTP; FMN; D-Ribulose 5-phosphate; Dimethylallyl diphosphate; Riboflavin; Ribitol; Reduced riboflavin; 5-Amino-6-(5'-phosphoribosylamino)uracil; 2,5-Diamino-6-(5-phospho-D-ribosylamino)pyrimidin-4(3H)-one; FADH2; Prenol; Lumichrome; Reduced FMN; Dimethylbenzimidazole; 6,7-Dimethyl-8-(D-ribityl)lumazine; 5-Amino-6-(5'-phospho-D-ribitylamino)uracil; 5-Amino-6-(1-D-ribitylamino)uracil; 7-Hydroxy-6-methyl-8-ribityllumazine; L-3,4-Dihydroxybutan-2-one 4-phosphate; 2-Amino-5-formylamino-6-(5-phospho-D-ribosylamino)pyrimidin-4(3H)-one; 2,5-Diamino-6-(5-phospho-D-ribitylamino)pyrimidin-4(3H)-one; Dimethylallyl phosphate; Prenylated FMNH2

Related pathways:
  Pentose phosphate pathway; Pentose and glucuronate interconversions; Purine metabolism; Porphyrin metabolism; Terpenoid backbone biosynthesis
